Methionine Metabolism in Nitrobacter vulgaris Ab1
Subsystem of EMBL GEMs Nitrobacter vulgaris Ab1, a genome-scale metabolic model of Nitrobacter vulgaris Ab1. It holds 17 reactions and 18 genes.
The model file names no subsystems; reactions are grouped by the subsystem or pathway that their identifiers have in BiGG, VMH, KEGG or MetaCyc, so a group may be only a fragment of its pathway.

- Acetyl-CoA + L-Homoserine <=> CoA + O Acetyl L homoserine in the cytosol. Homoserine O trans acetylase (EC 2.3.1.31), encoded by WP_079446374.1 or (WP_079445733.1 and WP_079445788.1).
- Hydrogen sulfide + O Acetyl L homoserine => Acetate + H+ + L-Homocysteine in the cytosol. O acetylhomoserine  thiol  lyase (EC 2.5.1.49), encoded by WP_079446374.1.
- S-Adenosyl-L-homocysteine + H2O <=> Adenosine + L-Homocysteine in the cytosol. Adenosylhomocysteinase (EC 3.3.1.1), encoded by WP_079447400.1.
- 5-Methyltetrahydrofolate + L-Homocysteine => H+ + L-Methionine + 5,6,7,8-Tetrahydrofolate in the cytosol. Methionine synthase (EC 2.1.1.13), encoded by WP_079445401.1 or WP_079448083.1.
- ATP + H2O + L-Methionine => S-Adenosyl-L-methionine + Phosphate + Diphosphate in the cytosol. Methionine adenosyltransferase (EC 2.5.1.6), encoded by WP_079447401.1.
- S-Adenosyl-L-methionine + Cytosine <=> S-Adenosyl-L-homocysteine + H+ + 5-Methylcytosine in the cytosol. Cytosine 5 methyltransferase (EC 2.1.1.37), no gene assigned.
- S-Adenosyl-L-homocysteine + H2O => Adenine + S-Ribosyl-L-homocysteine in the cytosol. S-adenosylhomocysteine nucleosidase (EC 3.2.2.9), encoded by WP_079448165.1.
- H2O + L-Methionine => 2-Oxobutanoate + Ammonium + Methanethiol in the cytosol. Methionine g lyase (EC 4.4.1.11), encoded by WP_079447934.1.
- Hydrogen peroxide + L-Methionine => H2O + L-Methionine Sulfoxide in the cytosol. Methionine oxidation (spontaneous), spontaneous (no gene).
- L-Methionine Sulfoxide + Reduced thioredoxin => H2O + L-Methionine + Oxidized thioredoxin in the cytosol. L-methionine-S-oxide reductase (EC 1.8.4.14), encoded by WP_079445920.1 or WP_079446042.1.
- Hydrogen peroxide + L-Methionine => H2O + L-methionine-R-sulfoxide in the cytosol. Methionine oxidation 2 (spontaneous), spontaneous (no gene).
- L-methionine-R-sulfoxide + Reduced thioredoxin => H2O + L-Methionine + Oxidized thioredoxin in the cytosol. L-methionine-R-sulfoxide reductase (EC 1.8.4.14), encoded by WP_079445901.1 or WP_079445920.1 or (WP_011313390.1 and WP_079445901.1) or (WP_011313390.1 and WP_079446192.1) or (WP_079445125.1 and WP_079445901.1) or (WP_079445125.1 and WP_079446192.1) or (WP_079445371.1 and WP_079445901.1).
- 5-Methyltetrahydrofolate + L-Homocysteine => L-Methionine + 5,6,7,8-Tetrahydrofolate in the cytosol. METS (EC 2.1.1.13), encoded by WP_079445401.1 or WP_079448083.1.
- L-Homoserine + Succinyl-CoA => CoA + O-Succinyl-L-homoserine in the cytosol. Homoserine O-succinyltransferase (EC 2.3.1.46), no gene assigned.
- L-Cysteine + O-Succinyl-L-homoserine => L-Cystathionine + H+ + Succinate in the cytosol. O-succinylhomoserine lyase (L-cysteine) (EC 2.5.1.48), encoded by WP_079445737.1 or WP_079446374.1.
- L-Cystathionine + H2O => L-Homocysteine + Ammonium + Pyruvate in the cytosol. Cystathionine b-lyase (EC 4.4.1.8), encoded by WP_079446374.1 or WP_079446569.1.
- Hydrogen sulfide + O-Succinyl-L-homoserine => H+ + L-Homocysteine + Succinate in the cytosol. O-succinylhomoserine lyase (H2S) (EC 2.5.1.48), encoded by WP_079446374.1.

Genes: WP_079447400.1, WP_079448165.1, WP_079446374.1, WP_079446569.1, WP_079445733.1, WP_079445788.1, WP_079447401.1, WP_079447934.1, WP_079445401.1, WP_079448083.1, WP_079445920.1, WP_079446042.1, WP_079445901.1, WP_011313390.1, WP_079446192.1, WP_079445125.1, WP_079445371.1, WP_079445737.1